Type III secretion system in Chelativorans AA-79

Genome GCF_029457495.1 (Alphaproteobacteria); 3 of 37 orthologous groups present.

- MltE, Lytic murein transglycosylase or regulatory protein (may contain LysM/invasin domain), includes type III secretion system proteins IagB/IpgF/YsaH (COG0741): PVE73_RS09860 (WP_277366767.1, 229 aa), PVE73_RS10585 (WP_277366902.1, 219 aa), PVE73_RS10960 (WP_277366964.1, 285 aa), PVE73_RS11670 (WP_277367428.1, 215 aa), PVE73_RS16390 (WP_277363267.1, 681 aa), PVE73_RS19910 (WP_277363906.1, 183 aa), PVE73_RS20920 (WP_277364094.1, 257 aa), PVE73_RS24695 (WP_277364772.1, 254 aa), PVE73_RS28075 (WP_277367840.1, 256 aa), PVE73_RS28095 (WP_277367843.1, 354 aa)
- SctN, Flagellar biosynthesis/Type III secretion system ATPase FliI/YscN/InvC/EscN, SctN family (COG1157): PVE73_RS19810 (WP_277363888.1, 465 aa)
- SctQ, Flagellar biosynthesis/Type III secretion system protein FliN/YscQ/SpaO/HrcQ, SctQ family (COG1886): PVE73_RS19785 (WP_277363883.1, 129 aa)
Not found in this genome: FlgN (COG3418), LcrH (COG6021), LcrQ (COG6030), SctA (COG6009), SctB (COG6010), SctD (COG6011), SctE (COG5613), SctF (COG6012), SctG (COG3126), SctI (COG6013), SctJ (COG4669), SctK (COG6014), SctL (COG1317), SctO (COG6015), SctP (COG6016), SctR (COG4790), SctS (COG4794), SctT (COG4791), SctU (COG4792), SctV (COG4789), SctW (COG6017), SycN (COG6023), TyeA (COG6024), YlqH (COG2257), YopE (COG6025), YopH (COG5599), YopM (COG4886), YopP (COG6026), YopR (COG6028), YopT (COG6029), YscB (COG6020), YscE (COG6019), YscG (COG6018), YscX (COG6022)
